Organism: Berryella intestinalis. Proteins placed by automatic annotation (unreviewed entries).

Sub-pathway: CoA from (R)-pantothenate
Step 1 of 5: pantothenate kinase (EC 2.7.1.33). Genes: coaX (JI75_02140, A0A0A8B4D1)
  (R)-pantothenate + ATP = (R)-4'-phosphopantothenate + ADP + H(+) [RHEA:16373]
Step 3 of 5: phosphopantothenoylcysteine decarboxylase (EC 4.1.1.36); phosphopantothenate--cysteine ligase (CTP) (EC 6.3.2.5). Genes: coaBC (JI75_03715, A0A0A8B502)
  N-[(R)-4-phosphopantothenoyl]-L-cysteine + H(+) = (R)-4'-phosphopantetheine + CO2 [RHEA:16793]
  (R)-4'-phosphopantothenate + L-cysteine + CTP = N-[(R)-4-phosphopantothenoyl]-L-cysteine + CMP + diphosphate + H(+) [RHEA:19397]
Step 4 of 5: pantetheine-phosphate adenylyltransferase (EC 2.7.7.3). Genes: coaD (JI75_03280, A0A0A8B2W7)
  (R)-4'-phosphopantetheine + ATP + H(+) = 3'-dephospho-CoA + diphosphate [RHEA:19801]
Step 5 of 5: dephospho-CoA kinase (EC 2.7.1.24). Genes: coaE (JI75_08350, A0A0A8B5H1)
  3'-dephospho-CoA + ATP = ADP + CoA + H(+) [RHEA:18245]

Pathway: coenzyme A biosynthesis (cofactor biosynthesis) in Berryella intestinalis.
